sucrose degradation II (sucrose synthase)

Organism: Cucumis melo
Source: MuskmelonCyc enzyme list, placed on PMN pathways by enzyme name (computationally predicted pathway/genome database)

Steps:
1. sucrose + UDP + H+ => UDP-α-D-glucose + β-D-fructofuranose (EC 2.4.1.13; SUCROSE-SYNTHASE-RXN)
   enzyme: sucrose synthase, encoded by MELO3C017942.2, MELO3C025101.2, MELO3C015552.2, MELO3C001956.2
2. UDP-α-D-glucose + diphosphate <=> α-D-glucopyranose 1-phosphate + UTP + H+ (EC 2.7.7.64, 2.7.7.9; GLUC1PURIDYLTRANS-RXN)
   no enzyme is linked to this step in the database
3. α-D-glucopyranose 1-phosphate <=> D-glucopyranose 6-phosphate (EC 5.4.2.2; PHOSPHOGLUCMUT-RXN)
   enzyme: phosphoglucomutase, encoded by MELO3C005293.2, MELO3C005396.2, MELO3C033987.2, MELO3C026420.2, MELO3C019799.2
4. α-D-glucose 6-phosphate <=> β-D-fructofuranose 6-phosphate (EC 5.3.1.9; PGLUCISOM-RXN)
   enzyme: glucose-6-phosphate isomerase, encoded by MELO3C011104.2, MELO3C010936.2
5. β-D-fructofuranose + ATP => H+ + β-D-fructofuranose 6-phosphate + ADP (EC 2.7.1.4; FRUCTOKINASE-RXN)
   enzyme: fructokinase, encoded by MELO3C020278.2, MELO3C007677.2, MELO3C009032.2, MELO3C005395.2, MELO3C015169.2, MELO3C022452.2, MELO3C009200.2, MELO3C014574.2
   follows step 1

Genes (19): MELO3C017942.2, MELO3C025101.2, MELO3C015552.2, MELO3C001956.2, MELO3C005293.2, MELO3C005396.2, MELO3C033987.2, MELO3C026420.2, MELO3C019799.2, MELO3C011104.2, MELO3C010936.2, MELO3C020278.2, MELO3C007677.2, MELO3C009032.2, MELO3C005395.2, MELO3C015169.2, MELO3C022452.2, MELO3C009200.2, MELO3C014574.2

Identifier: PWY-3801
Pathway class: Sucrose Degradation
Linked pathways: β-D-fructofuranose 6-phosphate -> glycolysis II (from fructose 6-phosphate)
Expected taxonomic range: Cyanobacteriota; Viridiplantae
Evidence in the reference record: experimental

Summary (from the reference record of this pathway):
Oxygen deprivation is a primary stress in plants subjected to flooding. Under low oxygen tensions, plants modify several aspects of their metabolism, in particular by shifting from respiratory to fermentative energy production. Increased activity of the ethanol fermentation pathway from pyruvate allows reoxidation of NADH produced in glycolysis, thus enabling the plant to generate ATP independent of oxidative phosphorylation [PMID 11787018]. Anaerobic treatment of maize seedling was shown to drastically alter the profile of total protein synthesis. In an anaerobic environment 20 proteins, which account for more than 70% of the total translation, are selectively synthesized [PMID 7418006]. Most of the anaerobic proteins identified were found to be enzymes of glycolysis or sugar-phosphate metabolism: sucrose synthase, aldolase, pyruvate decarboxylase, enolase, glucose-6-phosphate isomerase, glyceraldehyde-3-phosphate dehydrogenase, alcohol dehydrogenase [PMID 12509333]. Under anaerobic conditions, sucrose is mobilized from several other pathways to enter glycolysis via its conversion to glucose and fructose. Whereas in an aerobic environment the end-product of glycolysis: pyruvate, is metabolized into acetyl-CoA and carbon dioxide, under anaerobic conditions, pyruvate is metabolized to form either lactate or ethanol. Evidence suggests that the reduction of pyruvate to lactate by lactate dehydrogenase is a minor pathway. Indeed, the lowering of pH concomitant to lactate accumulation is likely to switch off lactate production whilst activating pyruvate decarboxylase involved in the conversion of pyruvate to acetaldehyde, in turn metabolized to ethanol by alcohol dehydrogenase.
